Organism: Lactococcus lactis 1064-C11
Source: Lactococcus_lactis_1064_C11_PGDB PathoLogic 1.0 (computationally predicted pathway/genome database)

Reaction steps:
1. α-D-xylopyranose <=> α-D-xylulofuranose (EC 5.3.1.5)
   enzyme: Xylose isomerase, encoded by xylA (PPHIGDPK_02245)
2. D-xylulose + ATP => H+ + D-xylulose 5-phosphate + ADP (EC 2.7.1.17)
   enzyme: Xylulose kinase, encoded by xylB_2 (PPHIGDPK_02246), xylB_1 (PPHIGDPK_00751)

Genes (3): xylA, xylB_2, xylB_1

This is the pathway D-xylose degradation I

Identifier: XYLCAT-PWY
Synonyms: D-xylose catabolism
Pathway class: D-xylose Degradation
Evidence: computational
